Organism: Sus scrofa

Receptors in cell-cell communication lists:
ITGA4: listed by ConnectomeDB2025; inferred from the human pair; PMID 10816592
ITGA9: listed by ConnectomeDB2025; inferred from the human pair; PMID 10816592
ITGB1 (Integrin beta-1): listed by ConnectomeDB2025; inferred from the human pair; PMID 10816592

Ligand: F13A1